Organism: Vreelandella populi. Proteins placed by automatic annotation (unreviewed entries).

Other members. Genes: efp (ELY37_07760, A0A3S0ZDJ8)

Pathway: polypeptide chain elongation (protein biosynthesis) in Vreelandella populi.
